A KEGG organism pathway
Organism: Streptomyces incarnatus (Prokaryotes > Bacteria > Actinomycetota > Streptomyces)
Projected from a reference pathway through KEGG orthologs, so not all of it need apply to this organism.

Reactions
* L-Tyrosine => L-Tyrosyl-tRNA(Tyr). ATP + L-Tyrosine + tRNA(Tyr) <=> AMP + Diphosphate + L-Tyrosyl-tRNA(Tyr) (R02918, EC 6.1.1.1). Catalysed by tyrosyl-tRNA synthetase: ABB07_29455.
* L-Alanine => L-Alanyl-tRNA. ATP + L-Alanine + tRNA(Ala) <=> AMP + Diphosphate + L-Alanyl-tRNA (R03038, EC 6.1.1.7). Catalysed by alanyl-tRNA synthetase: ABB07_31310.
* L-Arginine => L-Arginyl-tRNA(Arg). ATP + L-Arginine + tRNA(Arg) <=> AMP + Diphosphate + L-Arginyl-tRNA(Arg) (R03646, EC 6.1.1.19). Catalysed by arginyl-tRNA synthetase: ABB07_01385, ABB07_12415, ABB07_16685.
* L-Asparaginyl-tRNA(Asn) => L-Aspartyl-tRNA(Asn). L-Asparaginyl-tRNA(Asn) + L-Glutamate + Orthophosphate + ADP <=> L-Aspartyl-tRNA(Asn) + L-Glutamine + ATP + H2O (R04212, EC 6.3.5.6). Catalysed by aspartyl-tRNA(Asn)/glutamyl-tRNA(Gln) amidotransferase subunit A: ABB07_11595, ABB07_23835; aspartyl-tRNA(Asn)/glutamyl-tRNA(Gln) amidotransferase subunit B: ABB07_11585; aspartyl-tRNA(Asn)/glutamyl-tRNA(Gln) amidotransferase subunit C: ABB07_11600.
* L-Cysteine => L-Cysteinyl-tRNA(Cys). ATP + L-Cysteine + tRNA(Cys) <=> AMP + Diphosphate + L-Cysteinyl-tRNA(Cys) (R03650, EC 6.1.1.16). Catalysed by cysteinyl-tRNA synthetase: ABB07_20695.
* Glutaminyl-tRNA => L-Glutamyl-tRNA(Gln). Glutaminyl-tRNA + L-Glutamate + Orthophosphate + ADP <=> L-Glutamyl-tRNA(Gln) + L-Glutamine + ATP + H2O (R03905, EC 6.3.5.7). Catalysed by aspartyl-tRNA(Asn)/glutamyl-tRNA(Gln) amidotransferase subunit A: ABB07_11595, ABB07_23835; aspartyl-tRNA(Asn)/glutamyl-tRNA(Gln) amidotransferase subunit B: ABB07_11585; aspartyl-tRNA(Asn)/glutamyl-tRNA(Gln) amidotransferase subunit C: ABB07_11600.
* Glycine => Glycyl-tRNA(Gly). ATP + Glycine + tRNA(Gly) <=> AMP + Diphosphate + Glycyl-tRNA(Gly) (R03654, EC 6.1.1.14). Catalysed by glycyl-tRNA synthetase: ABB07_25760.
* L-Histidine => L-Histidyl-tRNA(His). ATP + L-Histidine + tRNA(His) <=> AMP + Diphosphate + L-Histidyl-tRNA(His) (R03655, EC 6.1.1.21). Catalysed by histidyl-tRNA synthetase: ABB07_31255.
* L-Isoleucine => L-Isoleucyl-tRNA(Ile). ATP + L-Isoleucine + tRNA(Ile) <=> AMP + Diphosphate + L-Isoleucyl-tRNA(Ile) (R03656, EC 6.1.1.5). Catalysed by isoleucyl-tRNA synthetase: ABB07_27975.
* L-Leucine => L-Leucyl-tRNA. ATP + L-Leucine + tRNA(Leu) <=> AMP + Diphosphate + L-Leucyl-tRNA (R03657, EC 6.1.1.4). Catalysed by leucyl-tRNA synthetase: ABB07_25300.
* L-Lysine => L-Lysyl-tRNA. ATP + L-Lysine + tRNA(Lys) <=> AMP + Diphosphate + L-Lysyl-tRNA (R03658, EC 6.1.1.6). Catalysed by lysyl-tRNA synthetase, class I: ABB07_16680; lysyl-tRNA synthetase, class II: lysS (ABB07_03870), ABB07_16605, ABB07_17090, ABB07_24020, ABB07_27480.
* L-Methionine => L-Methionyl-tRNA. ATP + L-Methionine + tRNA(Met) <=> AMP + Diphosphate + L-Methionyl-tRNA (R03659, EC 6.1.1.10). Catalysed by methionyl-tRNA synthetase: ABB07_18585.
* L-Methionyl-tRNA + 10-Formyltetrahydrofolate <=> Tetrahydrofolate + N-Formylmethionyl-tRNA (R03940, EC 2.1.2.9). Catalysed by methionyl-tRNA formyltransferase: ABB07_31450.
* L-Phenylalanine => L-Phenylalanyl-tRNA(Phe). ATP + L-Phenylalanine + tRNA(Phe) <=> AMP + Diphosphate + L-Phenylalanyl-tRNA(Phe) (R03660, EC 6.1.1.20). Catalysed by phenylalanyl-tRNA synthetase alpha chain: ABB07_30700; phenylalanyl-tRNA synthetase beta chain: ABB07_30705.
* L-Proline => L-Prolyl-tRNA(Pro). ATP + L-Proline + tRNA(Pro) <=> AMP + Diphosphate + L-Prolyl-tRNA(Pro) (R03661, EC 6.1.1.15). Catalysed by prolyl-tRNA synthetase: ABB07_10450, ABB07_35575.
* L-Serine => L-Seryl-tRNA(Ser). ATP + L-Serine + tRNA(Ser) <=> AMP + Diphosphate + L-Seryl-tRNA(Ser) (R03662, EC 6.1.1.11). Catalysed by seryl-tRNA synthetase: ABB07_19425, ABB07_22595.
* L-Threonine => L-Threonyl-tRNA(Thr). ATP + L-Threonine + tRNA(Thr) <=> AMP + Diphosphate + L-Threonyl-tRNA(Thr) (R03663, EC 6.1.1.3). Catalysed by threonyl-tRNA synthetase: ABB07_18525, thrS (ABB07_31125).
* L-Tryptophan => L-Tryptophanyl-tRNA(Trp). ATP + L-Tryptophan + tRNA(Trp) <=> AMP + Diphosphate + L-Tryptophanyl-tRNA(Trp) (R03664, EC 6.1.1.2). Catalysed by tryptophanyl-tRNA synthetase: ABB07_14695, ABB07_16830.
* L-Valine => L-Valyl-tRNA(Val). ATP + L-Valine + tRNA(Val) <=> AMP + Diphosphate + L-Valyl-tRNA(Val) (R03665, EC 6.1.1.9). Catalysed by valyl-tRNA synthetase: ABB07_25110.
* L-Aspartate => L-Aspartyl-tRNA(Asp). tRNA(Asp) + L-Aspartate + ATP <=> L-Aspartyl-tRNA(Asp) + Diphosphate + AMP (R05577, EC 6.1.1.12). Catalysed by aspartyl-tRNA synthetase: ABB07_18615.
* L-Glutamate => L-Glutamyl-tRNA(Glu). tRNA(Glu) + L-Glutamate + ATP <=> L-Glutamyl-tRNA(Glu) + Diphosphate + AMP (R05578, EC 6.1.1.17). Catalysed by glutamyl-tRNA synthetase: ABB07_11315.
* L-Serine => L-Seryl-tRNA(Sec). ATP + L-Serine + tRNA(Sec) <=> AMP + Diphosphate + L-Seryl-tRNA(Sec) (R08218, EC 6.1.1.11). Catalysed by seryl-tRNA synthetase: ABB07_19425, ABB07_22595.
* L-Seryl-tRNA(Sec) => L-Selenocysteinyl-tRNA(Sec). L-Seryl-tRNA(Sec) + Selenophosphoric acid <=> L-Selenocysteinyl-tRNA(Sec) + Orthophosphate (R08219, EC 2.9.1.1). Catalysed by L-seryl-tRNA(Ser) seleniumtransferase: ABB07_35630.

Other genes on the map
* ABB07_18975: tRNA-Ala [K14218]
* ABB07_21965: tRNA-Ala [K14218]
* ABB07_25275: tRNA-Ala [K14218]
* ABB07_25285: tRNA-Ala [K14218]
* ABB07_12425: tRNA-Arg [K14219]
* ABB07_19645: tRNA-Arg [K14219]
* ABB07_21795: tRNA-Arg [K14219]
* ABB07_24650: tRNA-Arg [K14219]
* ABB07_26040: tRNA-Asn [K14220]
* ABB07_26045: tRNA-Asn [K14220]
* ABB07_19965: tRNA-Asp [K14221]
* ABB07_20005: tRNA-Asp [K14221]
* ABB07_23265: tRNA-Cys [K14222]
* ABB07_31020: tRNA-Cys [K14222]
* ABB07_11285: tRNA-Gln [K14223]
* ABB07_11300: tRNA-Gln [K14223]
* ABB07_22210: tRNA-Gln [K14223]
* ABB07_11280: tRNA-Glu [K14224]
* ABB07_11290: tRNA-Glu [K14224]
* ABB07_11295: tRNA-Glu [K14224]
* ABB07_20010: tRNA-Glu [K14224]
* ABB07_18175: tRNA-Gly [K14225]
* ABB07_19855: tRNA-Gly [K14225]
* ABB07_19880: tRNA-Gly [K14225]
* ABB07_19885: tRNA-Gly [K14225]
* ABB07_25075: tRNA-Gly [K14225]
* ABB07_31025: tRNA-Gly [K14225]
* ABB07_24070: tRNA-His [K14226]
* ABB07_19025: tRNA-Ile [K14227]
* ABB07_05970: tRNA-Leu [K14228]
* ABB07_18890: tRNA-Leu [K14228]
* ABB07_22415: tRNA-Leu [K14228]
* ABB07_23520: tRNA-Leu [K14228]
* ABB07_28315: tRNA-Leu [K14228]
* ABB07_30265: tRNA-Leu [K14228]
* ABB07_20040: tRNA-Lys [K14229]
* ABB07_23765: tRNA-Lys [K14229]
* ABB07_23800: tRNA-Lys [K14229]
* ABB07_23870: tRNA-Lys [K14229]
* ABB07_13090: tRNA-Met [K14230]
* ABB07_13100: tRNA-Met [K14230]
* ABB07_15820: tRNA-Met [K14230]
* ABB07_20085: tRNA-Met [K14230]
* ABB07_26050: tRNA-Met [K14230]
* ABB07_20000: tRNA-Phe [K14231]
* ABB07_04555: tRNA-Pro [K14232]
* ABB07_04675: tRNA-Pro [K14232]
* ABB07_04785: tRNA-Pro [K14232]
* ABB07_17480: tRNA-Pro [K14232]
* ABB07_25080: tRNA-Pro [K14232]
* ABB07_19415: tRNA-Ser [K14233]
* ABB07_19515: tRNA-Ser [K14233]
* ABB07_19640: tRNA-Ser [K14233]
* ABB07_19745: tRNA-Ser [K14233]
* ABB07_19825: tRNA-Ser [K14233]
* ABB07_10175: tRNA-Thr [K14234]
* ABB07_15825: tRNA-Thr [K14234]
* ABB07_17270: tRNA-Thr [K14234]
* ABB07_20725: tRNA-Thr [K14234]
* ABB07_15760: tRNA-Trp [K14235]
* ABB07_15860: tRNA-Tyr [K14236]
* ABB07_26525: tRNA-Val [K14237]
* ABB07_31005: tRNA-Val [K14237]
* ABB07_31010: tRNA-Val [K14237]
* ABB07_31015: tRNA-Val [K14237]
* ABB07_31070: tRNA-Val [K14237]
* ABB07_31105: tRNA-Val [K14237]
* ABB07_35635: tRNA-Sec [K14238]

Name of this pathway: Aminoacyl-tRNA biosynthesis - Streptomyces incarnatus
KEGG pathway sinn00970
Class: Genetic Information Processing > Translation
